Organism: Capsicum annuum
Source: MapMan bin assignment (PLAZA 5.0)

Genes assigned to this bin (3):
- CAN.G397.51
- CAN.G947.7
- CAN.G341.2

MapMan bin: RNA biosynthesis > RNA polymerase III-dependent transcription > TFIIIc transcription factor complex > promotor-binding component TFC3
Identifier: 15.4.4.3
Parent bin: RNA biosynthesis > RNA polymerase III-dependent transcription > TFIIIc transcription factor complex
